RNA polymerase in Sphingopyxis alaskensis RB2256

Genome GCF_000013985.1 (Alphaproteobacteria); 8 of 16 orthologous groups present.

- RpoA, DNA-directed RNA polymerase, alpha subunit/40 kD subunit (COG0202): SALA_RS02840 (WP_011540877.1, 352 aa)
- RpoB, DNA-directed RNA polymerase, beta subunit/140 kD subunit (COG0085): SALA_RS07530 (WP_011541779.1, 1392 aa)
- RpoC, DNA-directed RNA polymerase, beta' subunit/160 kD subunit (COG0086): SALA_RS07525 (WP_011541778.1, 1427 aa)
- RpoD, DNA-directed RNA polymerase, sigma subunit (sigma70/sigma32) (COG0568): SALA_RS04940 (WP_011541284.1, 669 aa), SALA_RS08865 (WP_011542036.1, 300 aa)
- RpoE, DNA-directed RNA polymerase specialized sigma subunit, sigma24 family (COG1595): SALA_RS01410 (WP_011540598.1, 211 aa), SALA_RS01425 (WP_011540600.1, 211 aa), SALA_RS01430 (WP_011540601.1, 264 aa), SALA_RS05590 (WP_011541410.1, 173 aa), SALA_RS07890 (WP_011541848.1, 88 aa), SALA_RS10475 (WP_011542345.1, 289 aa), SALA_RS11130 (WP_011542471.1, 264 aa), SALA_RS12350 (WP_003046398.1, 194 aa), SALA_RS12885 (WP_011542801.1, 202 aa), SALA_RS13625 (WP_011542950.1, 174 aa), SALA_RS13735 (WP_011542973.1, 202 aa), SALA_RS15045 (WP_011543226.1, 162 aa), SALA_RS16935 (WP_084764757.1, 221 aa)
- RpoN, DNA-directed RNA polymerase specialized sigma subunit, sigma54 homolog (COG1508): SALA_RS15255 (WP_011543267.1, 484 aa)
- RpoZ, DNA-directed RNA polymerase, subunit K/omega (COG1758): SALA_RS08135 (WP_011541895.1, 114 aa)
- FliA, DNA-directed RNA polymerase specialized sigma subunit (COG1191): SALA_RS14760 (WP_011543171.1, 248 aa)
Not found in this genome: RpoE (COG3343), RpoEps (COG5503), RpoF (COG1460), RPB5 (COG2012), RPB7 (COG1095), RPB9 (COG1594), RPB11 (COG1761), RPC10 (COG1996)
